# Amino acid metabolism > biosynthesis > glutamate family > glutamate-derived amino acids > arginine > carbamoyl phosphate synthetase heterodimer > large subunit

Organism: Gossypium hirsutum
Source: MapMan bin assignment (PLAZA 5.0)

Genes assigned to this bin (2):
- Gohir.A01G060300
- Gohir.D01G046800

Identifier: 4.1.1.1.2.1.1
Parent bin: Amino acid metabolism > biosynthesis > glutamate family > glutamate-derived amino acids > arginine > carbamoyl phosphate synthetase heterodimer
